Inorganic Ion Transport and Metabolism in Sedimenticola selenatireducens DSM 17993
Subsystem of EMBL GEMs Sedimenticola selenatireducens DSM 17993, a genome-scale metabolic model of Sedimenticola selenatireducens DSM 17993. It holds 26 reactions and 27 genes.
The model file names no subsystems; reactions are grouped by the subsystem or pathway that their identifiers have in BiGG, VMH, KEGG or MetaCyc, so a group may be only a fragment of its pathway.

- Calcium [cytosol] + Sodium [periplasm] ⇌ Sodium [cytosol] + Calcium [periplasm]. Calcium / sodium antiporter (1:1), encoded by WP_029132755.1 or WP_051302164.1.
- H+ [cytosol] + 2 Chloride [periplasm] → 2 Chloride [cytosol] + H+ [periplasm]. Chloride transport out via proton antiport (2:1) (periplasm), encoded by WP_037375942.1.
- Co2+ [cytosol] + H+ [periplasm] → H+ [cytosol] + Co2+ [periplasm]. Cobalt (Co+2) transport out via proton antiport (periplasm), encoded by WP_037374381.1.
- 4 Cu+ + 4 H+ + O2 → 4 Cu2+ + 2 H2O in the periplasm. Cuprous Oxidase (Cu+1) (EC 1.16.3), encoded by WP_029131848.1 or WP_051301718.1.
- ATP [cytosol] + Cu2+ [cytosol] + H2O [cytosol] → ADP [cytosol] + H+ [cytosol] + Phosphate [cytosol] + Cu2+ [periplasm]. Copper (Cu+2) ABC transporter (periplasm) (EC 3.6.3.4), encoded by WP_029131669.1.
- Reduced FMN + Methanesulfonate + O2 → Formaldehyde + FMN + H+ + H2O + Sulfite in the cytosol. FMNH2-dependent monooxygenase (methanesulfonate) (EC 1.14.14.5), no gene assigned.
- ATP [cytosol] + H2O [cytosol] + Fe2+ [periplasm] → ADP [cytosol] + Fe2+ [cytosol] + H+ [cytosol] + Phosphate [cytosol]. Iron (II) transport via ABC system (periplasm), encoded by WP_029134603.1 or WP_037374549.1.
- 4 Fe2+ + 4 H+ + O2 → 4 Fe3+ + 2 H2O in the periplasm. Ferroxidase (EC 1.16.3.1), encoded by WP_029131848.1 or WP_051301718.1.
- ATP [cytosol] + H2O [cytosol] + Magnesium [periplasm] → ADP [cytosol] + H+ [cytosol] + Magnesium [cytosol] + Phosphate [cytosol]. Magnesium (Mg+2) ABC transporter (ubtake, periplasm) (EC 3.6.3.2), encoded by WP_029131986.1 or WP_029133537.1 or WP_037374826.1.
- Mn2+ [cytosol] + H+ [periplasm] → H+ [cytosol] + Mn2+ [periplasm]. Manganese (Mn+2) transport out via proton antiport (periplasm), encoded by WP_037374381.1.
- ATP [cytosol] + H2O [cytosol] + Molybdate [periplasm] → ADP [cytosol] + H+ [cytosol] + Molybdate [cytosol] + Phosphate [cytosol]. Molybdate transport via ABC system (periplasm) (EC 3.6.3.29), no gene assigned.
- Nitrous oxide [periplasm] ⇌ Nitrous oxide [cytosol]. Nitrious oxide transport (diffusion), spontaneous (no gene).
- Sodium [cytosol] + 2 H+ [periplasm] → 2 H+ [cytosol] + Sodium [periplasm]. Sodium proton antiporter (H:NA is 2) (periplasm), encoded by WP_029133126.1.
- Sodium [cytosol] + H+ [periplasm] → H+ [cytosol] + Sodium [periplasm]. Sodium transport out via proton antiport (cytoplasm to periplasm), encoded by WP_029133880.1 or WP_029134977.1 or WP_084610294.1.
- Ammonium [periplasm] ⇌ Ammonium [cytosol]. Ammonia reversible transport (periplasm), encoded by WP_029134270.1 (can also be spontaneous).
- Nickel [cytosol] + H+ [periplasm] → H+ [cytosol] + Nickel [periplasm]. Nickle (Ni+2) transport out via proton antiport (periplasm), encoded by WP_037374381.1.
- O2 [periplasm] ⇌ O2 [cytosol]. O2 transport via diffusion (periplasm), spontaneous (no gene).
- H+ [periplasm] + Sulfate [periplasm] → H+ [cytosol] + Sulfate [cytosol]. Sulfate transport in via proton symport (periplasm to cytoplasm), encoded by WP_029131733.1.
- Cadmium [cytosol] + H+ [periplasm] → H+ [cytosol] + Cadmium [periplasm]. Cadmium (Cd+2) transport out via proton antiport (periplasm), encoded by WP_037374381.1.
- Cadmium [periplasm] → Cadmium [cytosol]. Cadmium (+2) transport in via permease (no H+), no gene assigned.
- H+ [periplasm] + Potassium [periplasm] → H+ [cytosol] + Potassium [cytosol]. Potassium transport in via proton symport (periplasm), encoded by WP_029134882.1 or WP_051302217.1 or (WP_029134882.1 and WP_029134883.1).
- Potassium [cytosol] + H+ [periplasm] → H+ [cytosol] + Potassium [periplasm]. Potassium transport out via proton antiport (periplasm), encoded by WP_029133880.1 or WP_029134974.1 or WP_037376204.1 or WP_051302217.1 or WP_084610294.1.
- H+ [periplasm] + Nitrite [periplasm] ⇌ H+ [cytosol] + Nitrite [cytosol]. Nitrite transport in via proton symport, reversible (periplasm), encoded by WP_029132617.1.
- Nitrite [cytosol] + Nitrate [periplasm] → Nitrate [cytosol] + Nitrite [periplasm]. Nitrate transport in via nitrite antiport (periplasm), encoded by WP_029132617.1.
- Zinc [cytosol] + H+ [periplasm] → H+ [cytosol] + Zinc [periplasm]. Zinc (Zn+2) transport out via proton antiport (periplasm), encoded by WP_037374381.1.
- ATP [cytosol] + H2O [cytosol] + Zinc [periplasm] → ADP [cytosol] + H+ [cytosol] + Phosphate [cytosol] + Zinc [cytosol]. Zinc (Zn+2) transport via ABC system (periplasm) (EC 3.6.3.5), encoded by WP_029133182.1 and WP_029133183.1 and WP_037375029.1.